(R)-pantothenate biosynthesis in Devosia lucknowensis

Class: Cofactor biosynthesis. Proteins placed by automatic annotation (unreviewed entries).

Sub-pathway: (R)-pantoate from 3-methyl-2-oxobutanoate
Step 1 of 2: 3-methyl-2-oxobutanoate hydroxymethyltransferase (EC 2.1.2.11). Genes: panB (SAMN06295905_3502, A0A1Y6GDP7)
  (6R)-5,10-methylene-5,6,7,8-tetrahydrofolate + 3-methyl-2-oxobutanoate + H2O = 2-dehydropantoate + (6S)-5,6,7,8-tetrahydrofolate [RHEA:11824]

Sub-pathway: (R)-pantothenate from (R)-pantoate and beta-alanine
Step 1 of 1: pantoate--beta-alanine ligase (AMP-forming) (EC 6.3.2.1). Genes: panC (SAMN06295905_3504, A0A1Y6G7R7)
  (R)-pantoate + beta-alanine + ATP = (R)-pantothenate + AMP + diphosphate + H(+) [RHEA:10912]
